A KEGG organism pathway
Organism: Thermoanaerobacter sp. X514 (Prokaryotes > Bacteria > Clostridia > Thermoanaerobacter)
The steps and any description are KEGG's general ones. This genome's genes are matched to them by orthology.

[Reactions]
  1-Hydroxymethylnaphthalene => 1-Naphthaldehyde. 1-Hydroxymethylnaphthalene + NAD+ <=> 1-Naphthaldehyde + NADH + H+ (R06917, EC 1.1.1.1). Catalysed by acetaldehyde dehydrogenase / alcohol dehydrogenase: Teth514_0627; alcohol dehydrogenase: Teth514_1935.
  (2-Naphthyl)methanol => 2-Naphthaldehyde. (2-Naphthyl)methanol + NAD+ <=> 2-Naphthaldehyde + NADH + H+ (R06927, EC 1.1.1.1). Catalysed by acetaldehyde dehydrogenase / alcohol dehydrogenase: Teth514_0627; alcohol dehydrogenase: Teth514_1935.

Name of this pathway: Naphthalene degradation - Thermoanaerobacter sp. X514
KEGG pathway tex00626
Class: Metabolism > Xenobiotics biodegradation and metabolism
